Propanoyl-CoA degradation in Paenirhodobacter huangdaonensis

Class: Metabolic intermediate metabolism. Proteins placed by automatic annotation (unreviewed entries).

Sub-pathway: succinyl-CoA from propanoyl-CoA
Step 1 of 3: propionyl-CoA carboxylase (EC 6.4.1.3). Genes: EOW66_14420 (A0A443LNR9)
  propanoyl-CoA + hydrogencarbonate + ATP = (S)-methylmalonyl-CoA + ADP + phosphate + H(+) [RHEA:23720]
